Target: Ppp2cb
Organism: Mus musculus (translated from human by orthology)
Evidence: text mining, prediction, high-throughput screens or automatic expansion of pathway diagrams; not curated as such by hand
Identifier: P62715
Protein name: Serine/threonine-protein phosphatase 2A catalytic subunit beta isoform

Text-mined or predicted regulation:
Signalling regulators without a cited paper, each acts on Ppp2cb: Lck, Src [Reactome]
Transcription factors without a cited paper, each regulates transcription of Ppp2cb: Batf, Bcl11a [ENCODE-distal]; Ctcf [ENCODE-proximal, PAZAR, DoRothEA confidence D]; E2f4, Egr1, Ets1, Foxa1, Gata2, Hnf4a [PAZAR, DoRothEA confidence D]; Zfp384 [ReMap, DoRothEA confidence D]
Phosphorylation at Tyr307 by Lck [Reactome]; Src [Reactome]